Bacterial secretion system - Luteimonas sp. JM171
KEGG pathway luj03070
Organism: Luteimonas sp. JM171 (Prokaryotes > Bacteria > other Gammaproteobacteria > Luteimonas)
The steps and any description are KEGG's general ones. This genome's genes are matched to them by orthology.
Only part of this genome's gene assignments is listed here.
Class: Environmental Information Processing > Membrane transport

Genes
  BGP89_00735: preprotein translocase subunit SecY [K03076]
  tatA (BGP89_05610): sec-independent protein translocase protein TatA [K03116]
  fliI (BGP89_05750): ATP synthase in type III secretion protein N [K03224; EC 7.4.2.8]
  BGP89_00040: transporter [K12340]
  BGP89_02295: hypothetical protein [K12340]
